Pyruvate fermentation to lactate in Bombilactobacillus mellifer

Class: Fermentation. Proteins placed by automatic annotation (unreviewed entries).

Sub-pathway: (S)-lactate from pyruvate
Step 1 of 1: L-lactate dehydrogenase (EC 1.1.1.27). Genes: ldh (JG30_13740, V5T8T2)
  (S)-lactate + NAD(+) = pyruvate + NADH + H(+) [RHEA:23444]
